# Viral life cycle - HIV-1 - Neomonachus schauinslandi (Hawaiian monk seal)
KEGG pathway nsu03250
Organism: Neomonachus schauinslandi (Hawaiian monk seal) (Eukaryotes > Animals > Mammals > Carnivora)
Derived from the reference map by orthology, which does not show that the pathway is active here.
Class: Genetic Information Processing > Information processing in viruses

## Interactions and regulation (reference wiring, genes placed by orthology)
* HGS binds TSG101.
* PPIA group (PPIA, 110570817 [PPIA], 110580537 [PPIA], 110593190 [PPIA]) binds TNPO3.
* TNPO3 binds CPSF6/CPSF7.
* CPSF6/CPSF7 binds TNPO3.
* TNPO3 binds PPIA group.
* RAN binds XPO1.
* AFF4 binds CDK9, CCNT2/CCNT1, ELL group (ELL, ELL3, ELL2, 123323418 [ELL]) and MLLT3/MLLT1.
* CDK9 phosphorylates NELFA group (NELFA, NELFB, NELFCD, NELFE) and SUPT4H1/SUPT5H.

## Genes
* FURIN (110572386): furin [K01349; EC 3.4.21.75]
* CDK9 (110581469): cyclin-dependent kinase 9 [K02211; EC 2.7.11.22, 2.7.11.23]
* 110570817: peptidyl-prolyl cis-trans isomerase A-like [K03767; EC 5.2.1.8]
* 110580537: peptidyl-prolyl cis-trans isomerase A-like [K03767; EC 5.2.1.8]
* PPIA (110583342): peptidyl-prolyl cis-trans isomerase A [K03767; EC 5.2.1.8]
* 110593190: peptidyl-prolyl cis-trans isomerase A-like [K03767; EC 5.2.1.8]
* 110574370: C-C chemokine receptor type 5 [K04180]
* CXCR4 (110585658): C-X-C chemokine receptor type 4 isoform X1 [K04189]
* EP300 (110577947): LOW QUALITY PROTEIN: histone acetyltransferase p300 [K04498; EC 2.3.1.48]
* CREBBP (110588014): CREB-binding protein isoform X2 [K04498; EC 2.3.1.48]
* KAT2B (110570667): histone acetyltransferase KAT2B [K06062; EC 2.3.1.48]
* KAT2A (110573232): histone acetyltransferase KAT2A isoform X1 [K06062; EC 2.3.1.48]
* CD4 (110580959): T-cell surface glycoprotein CD4 [K06454]
* BST2 (110574441): bone marrow stromal antigen 2 [K06731]
* RAN (110588199): GTP-binding nuclear protein Ran [K07936]
* PIN1 (110594130): peptidyl-prolyl cis-trans isomerase NIMA-interacting 1 [K09578; EC 5.2.1.8]
* MAP1S (110574501): microtubule-associated protein 1S [K10429]
* MAP1A (110585216): microtubule-associated protein 1A [K10429]
* MAP1B (110591172): microtubule-associated protein 1B [K10429]
* 110576227: tripartite motif-containing protein 5 [K10648; EC 2.3.2.27]
* SMARCB1 (110578397): SWI/SNF-related matrix-associated actin-dependent regulator of chromatin subfamily B member 1 isoform X1 [K11648]
* RANBP2 (110572065): E3 SUMO-protein ligase RanBP2 [K12172; EC 2.3.2.-]
* HGS (110572557): hepatocyte growth factor-regulated tyrosine kinase substrate [K12182]
* TSG101 (110576625): tumor susceptibility gene 101 protein isoform X1 [K12183]
* 110570640: LOW QUALITY PROTEIN: charged multivesicular body protein 4b-like [K12194]
* 110578796: LOW QUALITY PROTEIN: putative charged multivesicular body protein 4B-like protein CHMP4BP1 [K12194]
* CHMP4B (110579354): charged multivesicular body protein 4b [K12194]
* CHMP4A (110585202): charged multivesicular body protein 4a isoform X2 [K12194]
* CHMP6 (110572484): charged multivesicular body protein 6 isoform X1 [K12195]
* VPS4B (110576894): vacuolar protein-sorting-associated protein 4 [K12196]
* VPS4A (110592369): vacuolar protein-sorting-associated protein 4 [K12196]
* PDCD6IP (110569667): programmed cell death 6-interacting protein isoform X1 [K12200]
* XPO1 (110588714): exportin-1 [K14290]
* NUP153 (110586681): nuclear pore complex protein Nup153 [K14296]
* CPSF6 (110570607): cleavage and polyadenylation specificity factor subunit 6/7 [K14398]
* CPSF7 (110576319): cleavage and polyadenylation specificity factor subunit 6/7 [K14398]
* MX2 (110571058): interferon-induced GTP-binding protein Mx [K14754]
* MX1 (110571091): interferon-induced GTP-binding protein Mx [K14754]
* SUPT4H1 (110592991): transcription elongation factor SPT4 [K15171]
* SUPT5H (110590188): transcription elongation factor SPT5 [K15172]
* NELFA (110569720): negative elongation factor A [K15179]
* NELFB (110581229): negative elongation factor B [K15180]
* NELFCD (110569913): negative elongation factor C/D [K15181]
* NELFE (110586670): negative elongation factor E [K15182]
* ELL (110574497): RNA polymerase II elongation factor ELL [K15183]
* ELL3 (110585150): RNA polymerase II elongation factor ELL3 [K15183]
* ELL2 (110590874): RNA polymerase II elongation factor ELL2 [K15183]
* 123323418: RNA polymerase II elongation factor ELL2-like [K15183]
* AFF4 (110591134): AF4/FMR2 family member 4 [K15185]
* MLLT3 (110573808): protein AF-9 [K15187]
* MLLT1 (110593789): protein ENL [K15187]
* CCNT2 (110585675): cyclin-T2 isoform X1 [K15188]
* CCNT1 (110593547): cyclin-T1 isoform X1 [K15188]
* TNPO3 (110588928): transportin-3 [K15436]
* BICD1 (110580965): protein bicaudal D [K18739]
* BICD2 (110584293): protein bicaudal D [K18739]
* SAMHD1 (110579591): deoxynucleoside triphosphate triphosphohydrolase SAMHD1 [K22544; EC 3.1.5.-]
* PSIP1 (110573835): PC4 and SFRS1-interacting protein isoform X1 [K25057]
* SERINC5 (110589268): serine incorporator 5 [K25655]
* SERINC3 (110579441): serine incorporator 3 [K25661]
* FEZ1 (110586178): fasciculation and elongation protein zeta-1 [K25663]
* MDFIC (110588914): MyoD family inhibitor domain-containing protein [K27688]
